Fructose and mannose metabolism in Naumovozyma castellii
Subsystem of ecModel_batch_curated (Yeast-Species-GEMs, ec_Naumovozyma_castellii_GEM), a genome-scale metabolic model of Naumovozyma castellii. It holds 35 reactions and 18 genes.

1. D-sorbitol dehydrogenase (D-fructose producing), EC 1.1.1.14
   D-glucitol + NAD -> D-fructose + H+ + NADH  (cytoplasm)
   Genes: G0VKH6_NAUCC

2. hexokinase (D-fructose:ATP) (arm)
   ATP + D-fructose -> pmet_r_0533  (cytoplasm)
   Genes: Naumovozyma_castellii@Seq_1985 or G0VF23_NAUCC or G0VHB9_NAUCC

3. hexokinase (D-fructose:ATP) (No1)
   pmet_r_0533 + 4.9781e-06 prot_G0VF23 -> ADP + D-fructose 6-phosphate + H+  (cytoplasm)
   Genes: G0VF23_NAUCC

4. 6-phosphofructo-2-kinase, EC 2.7.1.105
   ATP + D-fructose 6-phosphate -> ADP + beta-D-fructose 2,6-bisphosphate + H+  (cytoplasm)
   Genes: G0V9V3_NAUCC or G0VD74_NAUCC

5. fructose-2,6-bisphosphate 2-phosphatase, EC 3.1.3.46
   beta-D-fructose 2,6-bisphosphate + H2O -> D-fructose 6-phosphate + phosphate  (cytoplasm)
   Genes: NCAS0A03590 or G0VKB1_NAUCC

6. phosphofructokinase (arm)
   ATP + D-fructose 6-phosphate -> pmet_r_0886  (cytoplasm)
   Genes: G0VGB3_NAUCC or G0VEM6_NAUCC

7. phosphofructokinase (No1)
   pmet_r_0886 + 7.7809e-07 prot_G0VGB3 -> ADP + D-fructose 1,6-bisphosphate + H+  (cytoplasm)
   Genes: G0VGB3_NAUCC

8. fructose-bisphosphatase, EC 3.1.3.11
   D-fructose 1,6-bisphosphate + H2O -> D-fructose 6-phosphate + phosphate  (cytoplasm)
   Genes: G0VKS4_NAUCC

9. mannose-6-phosphate isomerase (reversible) (No1)
   D-fructose 6-phosphate + 1.9701e-06 prot_G0V782 -> D-mannose 6-phosphate  (cytoplasm)
   Genes: G0V782_NAUCC

10. mannose-6-phosphate isomerase (No1)
   D-mannose 6-phosphate + 1.3889e-05 prot_G0V782 -> D-fructose 6-phosphate  (cytoplasm)
   Genes: G0V782_NAUCC

11. phosphomannomutase (reversible) (No1)
   D-mannose 6-phosphate + 2.775e-05 prot_G0VFF5 -> D-mannose 1-phosphate  (cytoplasm)
   Genes: G0VFF5_NAUCC

12. mannose-1-phosphate guanylyltransferase, EC 2.7.7.13
   D-mannose 1-phosphate + GTP + H+ -> diphosphate + GDP-alpha-D-mannose  (cytoplasm)
   Genes: NCAS0J01350 or NCAS0J01350

13. phosphomannomutase (No1)
   D-mannose 1-phosphate + 6.3131e-05 prot_G0VFF5 -> D-mannose 6-phosphate  (cytoplasm)
   Genes: G0VFF5_NAUCC

14. fructose-bisphosphate aldolase (No1)
   D-fructose 1,6-bisphosphate + 4.3066e-06 prot_G0VJC3 -> dihydroxyacetone phosphate + glyceraldehyde 3-phosphate  (cytoplasm)
   Genes: G0VJC3_NAUCC

15. triose-phosphate isomerase (No1)
   dihydroxyacetone phosphate + 5.5556e-07 prot_G0V834 -> glyceraldehyde 3-phosphate  (cytoplasm)
   Genes: G0V834_NAUCC

16. fructose-bisphosphate aldolase (reversible) (No1)
   dihydroxyacetone phosphate + glyceraldehyde 3-phosphate + 0.13889 prot_G0VJC3 -> D-fructose 1,6-bisphosphate  (cytoplasm)
   Genes: G0VJC3_NAUCC

17. triose-phosphate isomerase (reversible) (No1)
   glyceraldehyde 3-phosphate + 1.6633e-08 prot_G0V834 -> dihydroxyacetone phosphate  (cytoplasm)
   Genes: G0V834_NAUCC

18. D-fructose 1-phosphate D-glyceraldehyde-3-phosphate-lyase (reversible) (No1)
   D-glyceraldehyde + dihydroxyacetone phosphate + 0.13889 prot_G0VJC3 -> D-fructose 1-phosphate  (cytoplasm)
   Genes: G0VJC3_NAUCC

19. D-fructose 1-phosphate D-glyceraldehyde-3-phosphate-lyase (No1)
   D-fructose 1-phosphate + 4.5687e-05 prot_G0VJC3 -> D-glyceraldehyde + dihydroxyacetone phosphate  (cytoplasm)
   Genes: G0VJC3_NAUCC

20. sedoheptulose 1,7-bisphosphate D-glyceraldehyde-3-phosphate-lyase (reversible) (No1)
   D-erythrose 4-phosphate + dihydroxyacetone phosphate + 0.13889 prot_G0VJC3 -> sedoheptulose 1,7-bisphosphate  (cytoplasm)
   Genes: G0VJC3_NAUCC

21. sedoheptulose 1,7-bisphosphate D-glyceraldehyde-3-phosphate-lyase (No1)
   sedoheptulose 1,7-bisphosphate + 0.092593 prot_G0VJC3 -> D-erythrose 4-phosphate + dihydroxyacetone phosphate  (cytoplasm)
   Genes: G0VJC3_NAUCC

22. phosphofructokinase (No2)
   pmet_r_0886 + 7.7809e-07 prot_G0VEM6 -> ADP + D-fructose 1,6-bisphosphate + H+  (cytoplasm)
   Genes: G0VEM6_NAUCC

23. hexokinase (D-fructose:ATP) (No2)
   pmet_r_0533 + 4.9781e-06 prot_G0VHB9 -> ADP + D-fructose 6-phosphate + H+  (cytoplasm)
   Genes: G0VHB9_NAUCC

24. L-sorbitol dehydrogenase (L-sorbose-producing), EC 1.1.1.14
   L-glucitol + NAD -> H+ + L-sorbose + NADH  (cytoplasm)
   Genes: G0VKH6_NAUCC

25. hexokinase (D-glucose:ATP) (arm)
   ATP + D-glucose -> pmet_r_0534  (cytoplasm)
   Genes: Naumovozyma_castellii@Seq_1985 or G0VF23_NAUCC or G0VHB9_NAUCC or G0VAV0_NAUCC or G0V558_NAUCC

26. hexokinase (D-glucose:ATP) (No1)
   4.9781e-06 prot_G0VF23 + pmet_r_0534 -> ADP + D-glucose 6-phosphate + H+  (cytoplasm)
   Genes: G0VF23_NAUCC

27. hexokinase (D-glucose:ATP) (No2)
   4.9781e-06 prot_G0VHB9 + pmet_r_0534 -> ADP + D-glucose 6-phosphate + H+  (cytoplasm)
   Genes: G0VHB9_NAUCC

28. hexokinase (D-glucose:ATP) (No3)
   pmet_r_0534 + 4.9781e-06 prot_G0VAV0 -> ADP + D-glucose 6-phosphate + H+  (cytoplasm)
   Genes: G0VAV0_NAUCC

29. hexokinase (D-glucose:ATP) (No4)
   pmet_r_0534 + 4.9781e-06 prot_G0V558 -> ADP + D-glucose 6-phosphate + H+  (cytoplasm)
   Genes: G0V558_NAUCC

30. hexokinase (D-mannose:ATP) (arm)
   ATP + D-mannose -> pmet_r_0535  (cytoplasm)
   Genes: Naumovozyma_castellii@Seq_1985 or G0VF23_NAUCC or G0VHB9_NAUCC

31. hexokinase (D-mannose:ATP) (No1)
   4.9781e-06 prot_G0VF23 + pmet_r_0535 -> ADP + D-mannose 6-phosphate + H+  (cytoplasm)
   Genes: G0VF23_NAUCC

32. hexokinase (D-mannose:ATP) (No2)
   4.9781e-06 prot_G0VHB9 + pmet_r_0535 -> ADP + D-mannose 6-phosphate + H+  (cytoplasm)
   Genes: G0VHB9_NAUCC

33. phosphofructokinase (s7p) (arm)
   ATP + sedoheptulose 7-phosphate -> pmet_r_0887  (cytoplasm)
   Genes: G0VGB3_NAUCC or G0VEM6_NAUCC

34. phosphofructokinase (s7p) (No1)
   7.7809e-07 prot_G0VGB3 + pmet_r_0887 -> ADP + H+ + sedoheptulose 1,7-bisphosphate  (cytoplasm)
   Genes: G0VGB3_NAUCC

35. phosphofructokinase (s7p) (No2)
   7.7809e-07 prot_G0VEM6 + pmet_r_0887 -> ADP + H+ + sedoheptulose 1,7-bisphosphate  (cytoplasm)
   Genes: G0VEM6_NAUCC

Genes: G0V9V3_NAUCC, G0VD74_NAUCC, G0VKH6_NAUCC, NCAS0A03590, G0VKB1_NAUCC, G0VKS4_NAUCC, NCAS0J01350, G0VJC3_NAUCC, Naumovozyma_castellii@Seq_1985, G0VF23_NAUCC, G0VHB9_NAUCC, G0VAV0_NAUCC, G0V558_NAUCC, G0V782_NAUCC, G0VGB3_NAUCC, G0VEM6_NAUCC, G0VFF5_NAUCC, G0V834_NAUCC